One subsystem of EMBL GEMs Aeromonas schubertii WL1483, a genome-scale metabolic model of Aeromonas schubertii WL1483: 3 reactions and 3 genes.
The model file names no subsystems; reactions are grouped by the subsystem or pathway that their identifiers have in BiGG, VMH, KEGG or MetaCyc, so a group may be only a fragment of its pathway.

1. Acetylornithine deacetylase, EC 3.5.1.14, 3.5.1.16
   N2-Acetyl-L-ornithine + H2O -> Acetate + L Ornithine  (cytosol)
   Genes: WP_060586922.1

2. Ornithine carbamoyltransferase, EC 2.1.3.3
   Carbamoyl phosphate + L Ornithine <-> L-Citrulline + H+ + Phosphate  (cytosol)
   Genes: WP_060583358.1

3. Tryptophanase  L cysteine, EC 4.4.1.1, 4.4.1.28, 4.4.1.8
   L-Cysteine + H2O -> H+ + Hydrogen sulfide + Ammonium + Pyruvate  (cytosol)
   Genes: WP_060587539.1

Subsystem: Amino acids and related molecules